# Starch and sucrose metabolism - Pyrus communis (pear)
KEGG pathway pcox00500
Organism: Pyrus communis (pear) (Eukaryotes > Plants > Eudicots > Rose family)
Projected from a reference pathway through KEGG orthologs, so not all of it need apply to this organism.
Only part of this genome's gene assignments is listed here.
Class: Metabolism > Carbohydrate metabolism

## Glycogen biosynthesis, glucose-1P => glycogen/starch (module M00854, complete in this genome)
Step 1: D-Glucose 1-phosphate => UDP-glucose. UTP + D-Glucose 1-phosphate <=> Diphosphate + UDP-glucose (R00289, EC 2.7.7.9). Catalysed by UTP--glucose-1-phosphate uridylyltransferase: 137733992, 137738814, 137747046.
Step 2: UDP-glucose => Amylose. UDP-glucose + Amylose <=> UDP + Amylose (R00292, EC 2.4.1.242). Catalysed by granule-bound starch synthase: 137711172.
Step 3: From the substrate of step 1: D-Glucose 1-phosphate => ADP-glucose. ATP + D-Glucose 1-phosphate <=> Diphosphate + ADP-glucose (R00948, EC 2.7.7.27). Catalysed by glucose-1-phosphate adenylyltransferase: 137707533, 137707720, 137718224, 137720199, 137725699, 137727798, APL1 (137731275), 137739855.
Step 4: ADP-glucose => Amylose. ADP-glucose + Amylose <=> ADP + Amylose (R02421, EC 2.4.1.21, 2.4.1.242). Catalysed by starch synthase: 137739765; granule-bound starch synthase: 137711172.
Step 5: Amylose <=> Starch (R02110, EC 2.4.1.18). Catalysed by 1,4-alpha-glucan branching enzyme: 137713061, 137744950.

## Further reactions
- Starch => D-Glucose 1-phosphate. Starch + Orthophosphate <=> Amylose + D-Glucose 1-phosphate (R02111, EC 2.4.1.1). Catalysed by glycogen phosphorylase: 137731907; 4-alpha-glucanotransferase: DPE1 (137737224), DPE2 (137744764).
- D-Glucose => D-Glucose 6-phosphate. ATP + D-Glucose <=> ADP + D-Glucose 6-phosphate (R00299, EC 2.7.1.1). Catalysed by hexokinase: 137708269, 137715033, 137731329, HXK3 (137742951), 137746471.
- alpha,alpha-Trehalose => D-Glucose. alpha,alpha-Trehalose + H2O <=> 2 D-Glucose (R00010, EC 3.2.1.28). Catalysed by alpha,alpha-trehalase: TRE1 (137710797).
- UDP-glucose + D-Glucose 6-phosphate => alpha,alpha'-Trehalose 6-phosphate. UDP-glucose + alpha-D-Glucose 6-phosphate <=> UDP + alpha,alpha'-Trehalose 6-phosphate (R02737, EC 2.4.1.15). Catalysed by trehalose 6-phosphate synthase/phosphatase: 137710390, 137731137, ATTPS6 (137732428), 137742351.
- alpha,alpha'-Trehalose 6-phosphate => alpha,alpha-Trehalose. alpha,alpha'-Trehalose 6-phosphate + H2O <=> alpha,alpha-Trehalose + Orthophosphate (R02778, EC 3.1.3.12). Catalysed by trehalose 6-phosphate phosphatase: 137709919, 137715416; trehalose 6-phosphate synthase/phosphatase: 137710390, 137731137, ATTPS6, 137742351.
- Cellobiose => D-Glucose. Cellobiose + H2O <=> 2 D-Glucose (R00306, EC 3.2.1.21). Catalysed by beta-glucosidase: 137710141, 137712043, BGLU41 (137715243), 137719646, 137748719; beta-glucosidase: 137712549; beta-glucosidase: 137742410.
- Cellulose => Cellodextrin. Cellulose + H2O <=> Cellulose + Cellodextrin (R11307, EC 3.2.1.4). Catalysed by endoglucanase: 137712991, 137718728, 137734216, 137736409, 137741568, 137742454, 137748875.
- Cellodextrin => Cellobiose + D-Glucose. Cellodextrin + (n-2) H2O <=> (n-2) D-Glucose + Cellobiose (R02887, EC 3.2.1.21). Catalysed by beta-glucosidase: 137710141, 137712043, BGLU41, 137719646, 137748719; beta-glucosidase: 137712549; beta-glucosidase: 137742410.
- Cellodextrin <=> Cellobiose (R11308, EC 3.2.1.4). Catalysed by endoglucanase: 137712991, 137718728, 137734216, 137736409, 137741568, 137742454, 137748875.
- ADP-glucose => D-Glucose 1-phosphate. ADP-glucose + H2O <=> AMP + D-Glucose 1-phosphate (R00951, EC 3.6.1.21). Catalysed by ADP-sugar diphosphatase: NUDX14 (137723211).
- Starch <=> Dextrin + Maltose (R02112, EC 3.2.1.1, 3.2.1.2). Catalysed by alpha-amylase: 137709241, 137712544, AMY2 (137717979), 137739367; beta-amylase: 137711112, 137721238, CT-BMY (137722707), 137730853, 137739667.
- Maltose => D-Glucose. Maltose + H2O <=> 2 D-Glucose (R00028, EC 3.2.1.20). Catalysed by alpha-glucosidase: 137725444.
- Maltose => D-Glucose + Amylose. Amylose + n D-Glucose <=> n Maltose (R05196, EC 2.4.1.25). Catalysed by 4-alpha-glucanotransferase: DPE1, DPE2.
- Maltodextrin => Maltose. Maltodextrin + H2O <=> Maltose (R11262, EC 3.2.1.1, 3.2.1.2). Catalysed by alpha-amylase: 137709241, 137712544, AMY2, 137739367; beta-amylase: 137711112, 137721238, CT-BMY, 137730853, 137739667.
- UDP-glucose => D-Glucose 1-phosphate. UDP-glucose + H2O <=> UMP + D-Glucose 1-phosphate (R00287, EC 3.6.1.9). Catalysed by ectonucleotide pyrophosphatase/phosphodiesterase family member 1/3: 137747687.
- UDP-glucose => Sucrose 6'-phosphate. UDP-glucose + D-Fructose 6-phosphate <=> UDP + Sucrose 6'-phosphate (R00766, EC 2.4.1.14). Catalysed by sucrose-phosphate synthase: SPS3F (137722626), 137747375.
- Sucrose => D-Glucose + D-Fructose. Sucrose + H2O <=> D-Fructose + D-Glucose (R00801, EC 3.2.1.20, 3.2.1.26). Catalysed by alpha-glucosidase: 137725444; beta-fructofuranosidase: 137713593, 137720499, 137723770.
- D-Fructose => D-Fructose 6-phosphate. ATP + D-Fructose <=> ADP + D-Fructose 6-phosphate (R00760, EC 2.7.1.1, 2.7.1.4). Catalysed by hexokinase: 137708269, 137715033, 137731329, HXK3, 137746471; fructokinase: 137708241, 137720068.
- D-Fructose + UDP-glucose => Sucrose. UDP-glucose + D-Fructose <=> UDP + Sucrose (R00806, EC 2.4.1.13). Catalysed by sucrose synthase: 137708145, 137711186, 137747581.
- Sucrose 6-phosphate => D-Fructose + D-Glucose 6-phosphate. Sucrose 6-phosphate + H2O <=> D-Fructose + D-Glucose 6-phosphate (R03921, EC 3.2.1.26). Catalysed by beta-fructofuranosidase: 137713593, 137720499, 137723770.
- 1,3-beta-D-Glucan => D-Glucose. 1,3-beta-D-Glucan + H2O <=> D-Glucose + 1,3-beta-D-Glucan (R00308, EC 3.2.1.39). Catalysed by glucan endo-1,3-beta-glucosidase 1/2/3: 137726155, 137737839.
- beta-D-Glucoside => D-Glucose. beta-D-Glucoside + H2O <=> D-Glucose + ROH (R03527, EC 3.2.1.21). Catalysed by beta-glucosidase: 137710141, 137712043, BGLU41, 137719646, 137748719; beta-glucosidase: 137712549; beta-glucosidase: 137742410.

## Modules complete in this genome
- Glycogen biosynthesis, glucose-1P => glycogen/starch (M00854)
